Propanoate degradation in Nocardia bhagyanarayanae

Class: Organic acid metabolism. Proteins placed by automatic annotation (unreviewed entries).

Member: aconitate hydratase (EC 4.2.1.3); 2-methylisocitrate dehydratase (EC 4.2.1.99). Genes: FB390_3799 (A0A543FEE0)
  citrate = D-threo-isocitrate [RHEA:10336]
  (2S,3R)-3-hydroxybutane-1,2,3-tricarboxylate = 2-methyl-cis-aconitate + H2O [RHEA:17941]
Member: methylisocitrate lyase (EC 4.1.3.30). Genes: FB390_3007 (A0A543FBZ6)
  (2S,3R)-3-hydroxybutane-1,2,3-tricarboxylate = pyruvate + succinate [RHEA:16809]
Member: 2-methylisocitrate dehydratase (EC 4.2.1.99). Genes: leuC (FB390_2985, A0A543FBV2)
  (2S,3R)-3-hydroxybutane-1,2,3-tricarboxylate = 2-methyl-cis-aconitate + H2O [RHEA:17941]
